Organism: Cyanidioschyzon merolae
Source: MapMan bin assignment (Mercator4 X4, Ensembl Plants 39)

Genes assigned to this bin (1):
- CYME_CMR282C (glycine dehydrogenase, mitochondrial precursor)

MapMan bin: Photosynthesis > photorespiration > glycine cleavage system > P-protein glycine dehydrogenase component
Identifier: 1.3.4.1
Parent bin: Photosynthesis > photorespiration > glycine cleavage system
